Organism: Zea mays
Source: MapMan bin assignment (MapMan store resource 537)

Genes assigned to this bin (2):
- LOC100278747 (21.7 kDa class VI heat shock protein)
- LOC100275360 (21.7 kDa class VI heat shock protein)

MapMan bin: Protein homeostasis > protein quality control > smallHsp holdase chaperone activities > class-C-VI protein
Identifier: 19.1.8.6
Parent bin: Protein homeostasis > protein quality control > smallHsp holdase chaperone activities
